Phosphatidylserine biosynthesis in Falcunculus frontatus

Class: Phospholipid metabolism. Proteins placed by automatic annotation (unreviewed entries).

Member: L-serine-phosphatidylethanolamine phosphatidyltransferase (EC 2.7.8.29). Genes: Ptdss1_0 (FALFRO_R02138, A0A7K6LI59)
  a 1,2-diacyl-sn-glycero-3-phosphoethanolamine + L-serine = a 1,2-diacyl-sn-glycero-3-phospho-L-serine + ethanolamine [RHEA:27606]
  1-(1Z-octadecenyl)-2-(5Z,8Z,11Z,14Z- eicosatetraenoyl)-sn-glycero-3-phosphoethanolamine + L-serine = 1-(1Z-octadecenyl)-2-(5Z,8Z,11Z,14Z-eicosatetraenoyl)-sn-glycero-3-phospho-L-serine + ethanolamine [RHEA:41604]
  1-(1Z-octadecenyl)-2-(9Z-octadecenoyl)-sn-glycero-3-phosphoethanolamine + L-serine = 1-(1Z-octadecenyl)-2-(9Z-octadecenoyl)-sn-glycero-3-phospho-L-serine + ethanolamine [RHEA:41600]
  1-octadecanoyl-2-(4Z,7Z,10Z,13Z,16Z,19Z-docosahexaenoyl)-sn-glycero-3-phosphoethanolamine + L-serine = 1-octadecanoyl-2-(4Z,7Z,10Z,13Z,16Z,19Z-docosahexaenoyl)-sn-glycero-3-phosphoserine + ethanolamine [RHEA:41492]
  1-hexadecanoyl-2-(4Z,7Z,10Z,13Z,16Z,19Z-docosahexaenoyl)-sn-glycero-3-phosphoethanolamine + L-serine = 1-hexadecanoyl-2-(4Z,7Z,10Z,13Z,16Z,19Z-docosahexaenoyl)-sn-glycero-3-phosphoserine + ethanolamine [RHEA:41488]
  1-octadecanoyl-2-(9Z-octadecenoyl)-sn-glycero-3-phosphoethanolamine + L-serine = 1-octadecanoyl-2-(9Z-octadecenoyl)-sn-glycero-3-phospho-L-serine + ethanolamine [RHEA:40795]
  1-(1Z-octadecenyl)-2-(4Z,7Z,10Z,13Z,16Z,19Z-docosahexaenoyl)-sn-glycero-3-phosphoethanolamine + L-serine = 1-(1Z-octadecenyl)-2-(4Z,7Z,10Z,13Z,16Z,19Z-docosahexaenoyl)-sn-glycero-3-phospho-L-serine + ethanolamine [RHEA:41496]
  1-octadecanoyl-2-(5Z,8Z,11Z,14Z)-eicosatetraenoyl-sn-glycero-3-phosphoethanolamine + L-serine = 1-octadecanoyl-2-(5Z,8Z,11Z,14Z)-eicosatetraenoyl-sn-glycero-3-phosphoserine + ethanolamine [RHEA:41500]
  1-hexadecanoyl-2-(9Z-octadecenoyl)-sn-glycero-3-phosphoethanolamine + L-serine = 1-hexadecanoyl-2-(9Z-octadecenoyl)-sn-glycero-3-phospho-L-serine + ethanolamine [RHEA:41484]
Member: L-serine-phosphatidylethanolamine phosphatidyltransferase (EC 2.7.8.29). Genes: Ptdss1_1 (FALFRO_R13968, A0A7K6LUW7)
  a 1,2-diacyl-sn-glycero-3-phosphoethanolamine + L-serine = a 1,2-diacyl-sn-glycero-3-phospho-L-serine + ethanolamine [RHEA:27606]
  a 1,2-diacyl-sn-glycero-3-phosphocholine + L-serine = a 1,2-diacyl-sn-glycero-3-phospho-L-serine + choline [RHEA:45088]
